L-histidine biosynthesis in Salegentibacter holothuriorum

Class: Amino-acid biosynthesis. Proteins placed by automatic annotation (unreviewed entries).

Sub-pathway: L-histidine from 5-phospho-alpha-D-ribose 1-diphosphate
Step 1 of 9: ATP phosphoribosyltransferase (EC 2.4.2.17). Genes: hisG (SAMN05660776_0323, A0A1T5A979)
  1-(5-phospho-beta-D-ribosyl)-ATP + diphosphate = 5-phospho-alpha-D-ribose 1-diphosphate + ATP [RHEA:18473]
Step 3 of 9: phosphoribosyl-AMP cyclohydrolase (EC 3.5.4.19); phosphoribosyl-ATP diphosphatase (EC 3.6.1.31). Genes: hisI (SAMN05660776_0331, A0A1T5AAK2)
  1-(5-phospho-beta-D-ribosyl)-5'-AMP + H2O = 1-(5-phospho-beta-D-ribosyl)-5-[(5-phospho-beta-D-ribosylamino)methylideneamino]imidazole-4-carboxamide [RHEA:20049]
  1-(5-phospho-beta-D-ribosyl)-ATP + H2O = 1-(5-phospho-beta-D-ribosyl)-5'-AMP + diphosphate + H(+) [RHEA:22828]
Step 4 of 9: 1-(5-phosphoribosyl)-5-[(5-phosphoribosylamino)methylideneamino]imidazole-4-carboxamide isomerase (EC 5.3.1.16). Genes: hisA (SAMN05660776_0329, A0A1T5A9U7)
  1-(5-phospho-beta-D-ribosyl)-5-[(5-phospho-beta-D-ribosylamino)methylideneamino]imidazole-4-carboxamide = 5-[(5-phospho-1-deoxy-D-ribulos-1-ylimino)methylamino]-1-(5-phospho-beta-D-ribosyl)imidazole-4-carboxamide [RHEA:15469]
Step 5 of 9: imidazole glycerol-phosphate synthase (EC 4.3.2.10). Genes: hisF (SAMN05660776_0330, A0A1T5A9L0)
  5-[(5-phospho-1-deoxy-D-ribulos-1-ylimino)methylamino]-1-(5-phospho-beta-D-ribosyl)imidazole-4-carboxamide + L-glutamine = D-erythro-1-(imidazol-4-yl)glycerol 3-phosphate + 5-amino-1-(5-phospho-beta-D-ribosyl)imidazole-4-carboxamide + L-glutamate + H(+) [RHEA:24793]
Step 5 of 9: imidazole glycerol-phosphate synthase (EC 4.3.2.10); glutaminase (EC 3.5.1.2). Genes: hisH (SAMN05660776_0327, A0A1T5A9L2)
  5-[(5-phospho-1-deoxy-D-ribulos-1-ylimino)methylamino]-1-(5-phospho-beta-D-ribosyl)imidazole-4-carboxamide + L-glutamine = D-erythro-1-(imidazol-4-yl)glycerol 3-phosphate + 5-amino-1-(5-phospho-beta-D-ribosyl)imidazole-4-carboxamide + L-glutamate + H(+) [RHEA:24793]
  L-glutamine + H2O = L-glutamate + NH4(+) [RHEA:15889]
Step 6 of 9: imidazoleglycerol-phosphate dehydratase (EC 4.2.1.19); histidinol-phosphatase (EC 3.1.3.15). Genes: hisB (SAMN05660776_0326, A0A1T5A9K3)
  D-erythro-1-(imidazol-4-yl)glycerol 3-phosphate = 3-(imidazol-4-yl)-2-oxopropyl phosphate + H2O [RHEA:11040]
  L-histidinol phosphate + H2O = L-histidinol + phosphate [RHEA:14465]
Step 7 of 9: histidinol-phosphate transaminase (EC 2.6.1.9). Genes: hisC (SAMN05660776_0325, A0A1T5A998)
  L-histidinol phosphate + 2-oxoglutarate = 3-(imidazol-4-yl)-2-oxopropyl phosphate + L-glutamate [RHEA:23744]
Step 9 of 9: histidinol dehydrogenase (EC 1.1.1.23). Genes: hisD (SAMN05660776_0324, A0A1T5A9J3)
  L-histidinol + 2 NAD(+) + H2O = L-histidine + 2 NADH + 3 H(+) [RHEA:20641]
